Coenzyme metabolism > tetrahydrofolate metabolism > pterin biosynthesis > dihydroneopterin aldolase
Zostera marina, MapMan bin assignment (PLAZA 5.0)

Identifier: 7.5.2.3
Parent bin: Coenzyme metabolism > tetrahydrofolate metabolism > pterin biosynthesis

Genes assigned to this bin (1):
- Zosma01g33120
